Prephenate biosynthesis in Paenibacillus sacheonensis

Class: Metabolic intermediate biosynthesis. Proteins placed by automatic annotation (unreviewed entries).

Sub-pathway: prephenate from chorismate
Step 1 of 1: chorismate mutase (EC 5.4.99.5). Genes: aroH (GT003_08645, A0A7X4YMJ0)
  chorismate = prephenate [RHEA:13897]
